L-phenylalanine biosynthesis in Colletotrichum shisoi

Class: Amino-acid biosynthesis. Proteins placed by automatic annotation (unreviewed entries).

Sub-pathway: phenylpyruvate from prephenate
Step 1 of 1: prephenate dehydratase (EC 4.2.1.51). Genes: PheA (CSHISOI_08142, A0A5Q4BK24)
  prephenate + H(+) = 3-phenylpyruvate + CO2 + H2O [RHEA:21648]
